Protein biosynthesis > organelle machinery > plastidial ribosome > large ribosomal subunit proteome > component psRPL12
Capsicum annuum, MapMan bin assignment (PLAZA 5.0)

Identifier: 17.7.2.1.10
Parent bin: Protein biosynthesis > organelle machinery > plastidial ribosome > large ribosomal subunit proteome

Genes assigned to this bin (1):
- CAN.G206.18
